Organism: Fusarium flagelliforme. Proteins placed by automatic annotation (unreviewed entries).

Sub-pathway: L-glutamate 5-semialdehyde from L-glutamate
Step 2 of 2: glutamate-5-semialdehyde dehydrogenase (EC 1.2.1.41). Genes: FIE12Z_3251 (A0A395MXR7)
  L-glutamate 5-semialdehyde + phosphate + NADP(+) = L-glutamyl 5-phosphate + NADPH + H(+) [RHEA:19541]

Sub-pathway: L-glutamate 5-semialdehyde from L-ornithine
Step 1 of 1: ornithine aminotransferase (EC 2.6.1.13). Genes: FIE12Z_11836 (A0A395MA33), FIE12Z_1019 (A0A395N3F9)
  a 2-oxocarboxylate + L-ornithine = L-glutamate 5-semialdehyde + an L-alpha-amino acid [RHEA:13877]

Sub-pathway: L-proline from L-glutamate 5-semialdehyde
Step 1 of 1: pyrroline-5-carboxylate reductase (EC 1.5.1.2). Genes: FIE12Z_6779 (A0A395MLZ3), FIE12Z_3565 (A0A395MWA6)
  L-proline + NADP(+) = (S)-1-pyrroline-5-carboxylate + NADPH + 2 H(+) [RHEA:14109]

Pathway: L-proline biosynthesis (amino-acid biosynthesis) in Fusarium flagelliforme.
